Glycine biosynthesis in Sphingomonas abaci

Class: Amino-acid biosynthesis. Proteins placed by automatic annotation (unreviewed entries).

Sub-pathway: glycine from L-serine
Step 1 of 1: glycine hydroxymethyltransferase (EC 2.1.2.1). Genes: glyA (GGQ96_002371, A0A7W7AJL2)
  (6R)-5,10-methylene-5,6,7,8-tetrahydrofolate + glycine + H2O = (6S)-5,6,7,8-tetrahydrofolate + L-serine [RHEA:15481]
